# Arginine biosynthesis - Monoglobus pectinilyticus
KEGG pathway mpec00220
Organism: Monoglobus pectinilyticus (Prokaryotes > Bacteria > Clostridia > Monoglobus)
The steps and any description are KEGG's general ones. This genome's genes are matched to them by orthology.
Only part of this genome's gene assignments is listed here.
Class: Metabolism > Amino acid metabolism

## Arginine biosynthesis, ornithine => arginine (module M00844, complete in this genome)
Step 1: Carbamoyl phosphate + L-Ornithine => L-Citrulline. Carbamoyl phosphate + L-Ornithine <=> Orthophosphate + L-Citrulline (R01398, EC 2.1.3.3). Catalysed by ornithine carbamoyltransferase: B9O19_01178.
Step 2: L-Citrulline + L-Aspartate => N-(L-Arginino)succinate. ATP + L-Citrulline + L-Aspartate <=> AMP + Diphosphate + N-(L-Arginino)succinate (R01954, EC 6.3.4.5). Catalysed by argininosuccinate synthase: B9O19_01678.
Step 3: N-(L-Arginino)succinate => L-Arginine + Fumarate. N-(L-Arginino)succinate <=> Fumarate + L-Arginine (R01086, EC 4.3.2.1). Catalysed by argininosuccinate lyase: B9O19_01679.

## Arginine biosynthesis, glutamate => acetylcitrulline => arginine (module M00845, partly present)
Step 1: L-Glutamate => N-Acetyl-L-glutamate. Reaction R00259.
Step 2: N-Acetyl-L-glutamate => N-Acetyl-L-glutamate 5-phosphate. ATP + N-Acetyl-L-glutamate <=> ADP + N-Acetyl-L-glutamate 5-phosphate (R02649, EC 2.7.2.8). Catalysed by acetylglutamate kinase: B9O19_01091.
Step 3: N-Acetyl-L-glutamate 5-phosphate => N-Acetyl-L-glutamate 5-semialdehyde. N-Acetyl-L-glutamate 5-semialdehyde + Orthophosphate + NADP+ <=> N-Acetyl-L-glutamate 5-phosphate + NADPH + H+ (R03443, EC 1.2.1.38). Catalysed by N-acetyl-gamma-glutamyl-phosphate reductase: B9O19_01090.
Step 4: N-Acetyl-L-glutamate 5-semialdehyde => N-Acetylornithine. N-Acetylornithine + 2-Oxoglutarate <=> N-Acetyl-L-glutamate 5-semialdehyde + L-Glutamate (R02283, EC 2.6.1.11). Catalysed by acetylornithine/N-succinyldiaminopimelate aminotransferase: B9O19_01177.
Step 5: N-Acetylornithine + Carbamoyl phosphate => N-Acetyl-L-citrulline. Reaction R07245.
Step 6: N-Acetyl-L-citrulline => L-Citrulline. Reaction R09107.
Step 7: L-Citrulline + L-Aspartate => N-(L-Arginino)succinate. Reaction R01954 (B9O19_01678), as in step 2 of module M00844.
Step 8: N-(L-Arginino)succinate => L-Arginine + Fumarate. Reaction R01086 (B9O19_01679), as in step 3 of module M00844.

## Ornithine-ammonia cycle (module M00978, partly present)
Step 1: Ammonia => L-Glutamine. ATP + L-Glutamate + Ammonia <=> ADP + Orthophosphate + L-Glutamine (R00253, EC 6.3.1.2). Catalysed by glutamine synthetase: B9O19_01105, B9O19_01619.
Step 2: L-Glutamine => Carbamoyl phosphate. 2 ATP + L-Glutamine + HCO3- + H2O <=> 2 ADP + Orthophosphate + L-Glutamate + Carbamoyl phosphate (R00575, EC 6.3.5.5). Catalysed by carbamoyl-phosphate synthase large subunit: B9O19_00827, B9O19_01327; carbamoyl-phosphate synthase small subunit: B9O19_01326.
Step 3: Carbamoyl phosphate => L-Citrulline. Reaction R01398 (B9O19_01178), as in step 1 of module M00844.
Step 4: L-Citrulline => N-(L-Arginino)succinate. Reaction R01954 (B9O19_01678), as in step 2 of module M00844.
Step 5: N-(L-Arginino)succinate => L-Arginine. Reaction R01086 (B9O19_01679), as in step 3 of module M00844.
Step 6: L-Arginine => CO2 + Ammonia. Reaction R13308.

## Further reactions
L-Glutamate <=> Ammonia. L-Glutamate + NADP+ + H2O <=> 2-Oxoglutarate + Ammonia + NADPH + H+ (R00248, EC 1.4.1.4). Catalysed by glutamate dehydrogenase (NADP+): B9O19_00727.
L-Glutamine => Ammonia. L-Glutamine + H2O <=> L-Glutamate + Ammonia (R00256, EC 6.3.5.5). Catalysed by carbamoyl-phosphate synthase large subunit: B9O19_00827, B9O19_01327; carbamoyl-phosphate synthase small subunit: B9O19_01326.

## Modules complete in this genome
Arginine biosynthesis, ornithine => arginine (M00844)
